Organism: Stagnimonas aquatica. Proteins placed by automatic annotation (unreviewed entries).

Sub-pathway: N(2)-acetyl-L-ornithine from L-glutamate
Step 1 of 4: amino-acid N-acetyltransferase (EC 2.3.1.1). Genes: argA (ED208_11930, A0A3N0V901)
  L-glutamate + acetyl-CoA = N-acetyl-L-glutamate + CoA + H(+) [RHEA:24292]
Step 1 of 4: amino-acid N-acetyltransferase (EC 2.3.1.1); glutamate N-acetyltransferase (EC 2.3.1.35). Genes: argJ (ED208_02505, A0A3N0VL24)
  L-glutamate + acetyl-CoA = N-acetyl-L-glutamate + CoA + H(+) [RHEA:24292]
  N(2)-acetyl-L-ornithine + L-glutamate = N-acetyl-L-glutamate + L-ornithine [RHEA:15349]
Step 2 of 4: acetylglutamate kinase (EC 2.7.2.8). Genes: argB (ED208_01610, A0A3N0VLZ9)
  N-acetyl-L-glutamate + ATP = N-acetyl-L-glutamyl 5-phosphate + ADP [RHEA:14629]
Step 3 of 4: N-acetyl-gamma-glutamyl-phosphate reductase (EC 1.2.1.38). Genes: argC (ED208_02305, A0A3N0VKY3)
  N-acetyl-L-glutamate 5-semialdehyde + phosphate + NADP(+) = N-acetyl-L-glutamyl 5-phosphate + NADPH + H(+) [RHEA:21588]
Step 4 of 4: acetylornithine transaminase (EC 2.6.1.11). Genes: astC (ED208_13930, A0A3N0V5R8)
  N(2)-acetyl-L-ornithine + 2-oxoglutarate = N-acetyl-L-glutamate 5-semialdehyde + L-glutamate [RHEA:18049]

Sub-pathway: carbamoyl phosphate from bicarbonate
Step 1 of 1: carbamoyl-phosphate synthase (glutamine-hydrolyzing) (EC 6.3.5.5). Genes: carA (ED208_07855, A0A3N0VF13)
  hydrogencarbonate + L-glutamine + 2 ATP + H2O = carbamoyl phosphate + L-glutamate + 2 ADP + phosphate + 2 H(+) [RHEA:18633]
  L-glutamine + H2O = L-glutamate + NH4(+) [RHEA:15889]
Step 1 of 1: carbamoyl-phosphate synthase (glutamine-hydrolyzing) (EC 6.3.5.5); carbamoyl-phosphate synthase (ammonia) (EC 6.3.4.16). Genes: carB (ED208_07865, A0A3N0VDU8)
  hydrogencarbonate + L-glutamine + 2 ATP + H2O = carbamoyl phosphate + L-glutamate + 2 ADP + phosphate + 2 H(+) [RHEA:18633]
  hydrogencarbonate + NH4(+) + 2 ATP = carbamoyl phosphate + 2 ADP + phosphate + 2 H(+) [RHEA:18029]

Sub-pathway: L-arginine from L-ornithine and carbamoyl phosphate
Step 2 of 3: argininosuccinate synthase (EC 6.3.4.5). Genes: argG (ED208_05990, A0A3N0VGW1)
  L-citrulline + L-aspartate + ATP = 2-(N(omega)-L-arginino)succinate + AMP + diphosphate + H(+) [RHEA:10932]
Step 3 of 3: argininosuccinate lyase (EC 4.3.2.1). Genes: argH (ED208_02960, A0A3N0VLA4)
  2-(N(omega)-L-arginino)succinate = fumarate + L-arginine [RHEA:24020]

Pathway: L-arginine biosynthesis (amino-acid biosynthesis) in Stagnimonas aquatica.
